A KEGG organism pathway
Organism: Roseobacter litoralis (Prokaryotes > Bacteria > Alphaproteobacteria > Roseobacter)
Genes are placed on KEGG's reference pathway by orthology. The organism may not use every step.

[Interactions and regulation (reference wiring, genes placed by orthology)]
- Orthophosphate is linked to phoR (relation type not given).
- phoR activates phoB by phosphorylation.
- Potassium cation is linked to RLO149_c022690 [envZ] (relation type not given).
- RLO149_c022690 [envZ] activates ompR/petR by phosphorylation.
- RLO149_c036910 [cusR] induces expression of cusF, RLO149_p830440 [cusB] and cusA.
- Trimethylamine N-oxide is linked to dorS (relation type not given).
- dorS activates dorR by phosphorylation.
- RLO149_c014970 [tctE] activates RLO149_c014960 [tctD] by phosphorylation.
- RLO149_c014960 [tctD] induces expression of RLO149_c013330 [tctA] group (RLO149_c013330 [tctA], RLO149_c014930 [tctA], RLO149_c015160 [tctA], RLO149_c032960 [tctA]), RLO149_c014940 [tctB] and RLO149_c014950 [tctC]/RLO149_c013350 [tctC]/RLO149_c015180 [tctC].
- glnD activates glnB2.
- glnB2 activates ntrB.
- ntrB activates ntrC by phosphorylation.
- ntrC induces expression of glnA group (glnA, RLO149_c009890 [glnA], RLO149_c009910 [glnA], RLO149_c013070 [glnA], RLO149_c032050 [glnA]).
- Nitrogen is linked to ntrB and ntrY (relation type not given).
- ntrY activates ntrX by phosphorylation.
- Succinate/(S)-Malate/L-Aspartate is linked to dctB (relation type not given).
- chvG activates chvI by phosphorylation.
- The complex of cheA + RLO149_c012980 [mcp] group (RLO149_c012980 [mcp], RLO149_c019540 [mcp], RLO149_c020450 [mcp], RLO149_c033050 [mcp]) + cheW activates cheY/RLO149_c013750 [cheY] and cheB/RLO149_c023360 [cheBR] by phosphorylation.
- cheB/RLO149_c023360 [cheBR] inhibits RLO149_c012980 [mcp] group by demethylation.
- cheR/RLO149_c023360 [cheBR] activates RLO149_c012980 [mcp] group by methylation.
- RLO149_c018390 [cckA] activates RLO149_c019050 [chpT] by phosphorylation.
- RLO149_c019050 [chpT] activates ctrA by phosphorylation.
- Oxygen is linked to RLO149_c023160 [fixL] (relation type not given).
- RLO149_c023160 [fixL] activates fixJ by phosphorylation.
- regB activates regA by phosphorylation.
- regA induces expression of pucB/pucA, pufM group (pufM, pufL, pufA, pufB), puhA, cycM group (cycM, soxE, RLO149_c037710 [CYC], RLO149_p940840 [CYC], RLO149_c031400 [CYC], RLO149_c001970 [CYC]), petA1/petA/petA2, petB, petC, ccoN, ccoO, ccoQ and ccoP.

[Genes]
- phoR (RLO149_c019200): alkaline phosphatase synthesis sensor protein PhoR [K07636; EC 2.7.13.3]
- phoB (RLO149_c019140): phosphate regulon transl protein PhoB [K07657]
- pstS (RLO149_c019190): putative phosphate binding protein PstS [K02040]
- RLO149_c042160: hypothetical protein [K02040]
- RLO149_c022690: histidine kinase [K07638; EC 2.7.13.3]
- ompR (RLO149_c021990): transcriptional regulator protein OmpR [K07659]
- petR (RLO149_c040560): protein PetR [K07659]
- degP (RLO149_c010200): protease do [K04771; EC 3.4.21.107]
- RLO149_c036910: two component signal transduction response regulator receiver protein [K07665]
- cusF (RLO149_p830420): cation efflux system protein CusF [K07810]
- RLO149_p830440: cation efflux system protein CusB-like protein [K07798]
- cusA (RLO149_p830430): cation efflux system protein CusA [K07787]
- RLO149_c043660: flagellin protein [K02406]
- motA (RLO149_c000450): chemotaxis protein MotA [K02556]
- dorS (RLO149_c007950): DMSOR/TMAOR two component sensor histidine kinase DorS [K07647; EC 2.7.13.3]
- dorR (RLO149_c007960): DMSOR/TMAOR two component transcriptional regulator DorR [K07772]
- RLO149_c014970: sensor transduction histidine kinase [K07649; EC 2.7.13.3]
- RLO149_c014960: transcriptional regulatory protein [K07774]
- RLO149_c013330: putative integral membrane protein DUF112 [K07793]
- RLO149_c014930: putative integral membrane protein DUF112 [K07793]
- RLO149_c015160: putative integral membrane protein DUF112 [K07793]
- RLO149_c032960: hypothetical protein DUF112 [K07793]
- RLO149_c014940: hypothetical protein [K07794]
- RLO149_c014950: hypothetical protein [K07795]
- RLO149_c013350: hypothetical protein [K07795]
- RLO149_c015180: hypothetical protein [K07795]
- RLO149_c018230: cytochrome oxidase assembly protein [K02259; EC 1.17.99.9]
- dnaA (RLO149_c000010): chromosomal replication initiatior protein DnaA [K02313]
- chvG (RLO149_c034070): two component signal transduction histidine kinase ChvG [K14980; EC 2.7.13.3]
- chvI (RLO149_c034080): two component signal transduction response regulator receiver protein ChvI [K14981]
- RLO149_c016300: transcriptional regulatory protein [K07684]
- RLO149_c036840: HTH-type transcriptional regulator, LuxR family [K07685]
- des (RLO149_c001940): fatty acid desaturase Des [K10255; EC 1.14.19.23, 1.14.19.45]
- RLO149_c012620: hypothetical protein [K02279]
- RLO149_c012610: putative type II/III secretion system protein [K02280]
- RLO149_c012590: hypothetical protein [K02282]
- RLO149_c012580: type II/IV secretion system protein [K02283; EC 7.4.2.8]
- RLO149_c012570: type II secretion system protein F-like protein [K12510]
- RLO149_c012560: type II secretion system protein F-like protein [K12511]
- glnD (RLO149_c035910): (protein-PII) uridylyltransferase GlnD [K00990; EC 2.7.7.59]
- glnB2 (RLO149_c019850): nitrogen regulatory protein P-II [K04751]
- ntrB (RLO149_c017920): histidine kinase, nitrogen regulation protein NtrB [K07708; EC 2.7.13.3]
- ntrC (RLO149_c017930): nitrogen regulation protein NtrC [K07712]
- RLO149_c009890: putative gamma-glutamylputrescine synthetase [K01915; EC 6.3.1.2]
- RLO149_c009910: putative gamma-glutamylputrescine synthetase [K01915; EC 6.3.1.2]
- RLO149_c013070: putative glutamine synthetase [K01915; EC 6.3.1.2]
- glnA (RLO149_c019860): glutamine synthetase GlnA [K01915; EC 6.3.1.2]
- RLO149_c032050: putative glutamine synthetase [K01915; EC 6.3.1.2]
- ntrY (RLO149_c017940): histidine kinase, nitrogen regulation protein NtrY [K13598; EC 2.7.13.3]
- ntrX (RLO149_c017950): nitrogen assimilation regulatory protein NtrX [K13599]
- fadA (RLO149_c004660): 3-ketoacyl-CoA thiolase FadA [K00626; EC 2.3.1.9]
- phbA1 (RLO149_c027520): acetyl-CoA acetyltransferase PhaA [K00626; EC 2.3.1.9]
- thlA (RLO149_c039150): acetyl-CoA acetyltransferase ThlA [K00626; EC 2.3.1.9]
- phbA2 (RLO149_c044530): acetyl-CoA acetyltransferase PhaA [K00626; EC 2.3.1.9]
- dctB (RLO149_c022530): histidine kinase, C4-dicarboxylate transport sensor protein DctB [K10125; EC 2.7.13.3]
- cheR (RLO149_c013720): chemotaxis protein methyltransferase CheR [K00575; EC 2.1.1.80]
- RLO149_c023360: putative regulatory protein [K13924; EC 2.1.1.80, 3.1.1.61]
- RLO149_c012980: putative methyl-accepting chemotaxis protein [K03406]
- RLO149_c019540: methyl-accepting chemotaxis protein-like protein [K03406]
- RLO149_c020450: methyl-accepting chemotaxis protein-like protein [K03406]
- RLO149_c033050: methyl-accepting chemotaxis-like protein [K03406]
- cheW (RLO149_c013730): chemotaxis protein CheW [K03408]
- cheA (RLO149_c013740): chemotaxis histidine kinase CheA [K03407; EC 2.7.13.3]
- cheY (RLO149_c013710): putative chemotaxis protein CheY [K03413]
- RLO149_c013750: putative response regulator receiver protein, CheY like protein [K03413]
- cheB (RLO149_c025970): chemotaxis response regulator protein-glutamate methylesterase CheB [K03412; EC 3.1.1.61, 3.5.1.44]
- RLO149_c018390: sensor transduction histidine kinase [K13587; EC 2.7.13.3]
- RLO149_c019050: hypothetical protein [K13588]
- ctrA (RLO149_c019570): cell cycle transcriptional regulator [K13584]
- dctP1 (RLO149_c013190): putative TRAP transporter subunit DctP [K11688]
- dctP8 (RLO149_c034950): putative TRAP transporter subunit DctP [K11688]
- tauL (RLO149_c007800): putative TRAP transporter subunit DctQ [K11689]
- RLO149_c013200: putative TRAP transporter subunit DctQ [K11689]
- dctM2 (RLO149_c002520): TRAP transporter subunit DctM [K11690]
- dctM16 (RLO149_c000340): TRAP transporter subunit DctM [K11690]
- dctM11 (RLO149_c009000): TRAP transporter subunit DctM [K11690]
- dctM8 (RLO149_c007560): TRAP transporter subunit DctM [K11690]
- dctM7 (RLO149_c007270): TRAP transporter subunit DctM [K11690]
- RLO149_c031580: TRAP transporte DctM subunit [K11690]
- RLO149_c013210: putative TRAP transporter subunit DctQ [K11690]
- dctM4 (RLO149_c003700): TRAP transporter subunit DctM [K11690]
- RLO149_c023160: sensor transduction histidine kinase [K14986; EC 2.7.13.3]
- fixJ (RLO149_c023170): putative transcriptional regulator protein FixJ [K14987]
- gltL (RLO149_c007400): glutamate/aspartate transport ATP-binding protein GltL [K10004; EC 7.4.2.1]
- gltK (RLO149_c007410): glutamate/aspartate transport system permease protein GltK [K10002]
- gltJ (RLO149_c007420): glutamate/aspartate transport system permease protein GltJ [K10003]
- gltI (RLO149_c007430): glutamate/aspartate periplasmic-binding protein GltI [K10001]
- RLO149_p940620: cyclic nucleotide binding-like protein [K10914]
- RLO149_c040390: putative catabolite gene activator [K10914]
- RLO149_c000180: hypothetical protein, cyclic nucleotide-binding protein [K10914]
- glsA (RLO149_c018620): glutaminase GlsA [K01425; EC 3.5.1.2]
- regB (RLO149_c041450): sensor histidine kinase RegB [K15011; EC 2.7.13.3]
- regA (RLO149_c041430): photosynthetic apparatus regulatory protein RegA [K15012]
- pucA (RLO149_c026060): light-harvesting protein B-800/850 alpha chain [K08930]
- pucB (RLO149_c026050): light-harvesting protein B-800/850 beta chain [K08939]
- pufM (RLO149_p940230): reaction center protein M chain [K08929]
- pufL (RLO149_p940220): reaction center protein L chain [K08928]
- pufA (RLO149_p940210): light.harvesting protein B-870 alpha chain [K08926]
- pufB (RLO149_p940200): light-harvesting protein B-870 beta chain [K08927]
- puhA (RLO149_p940770): reaction center protein H chain [K13991]
- petA1 (RLO149_c021180): ubiquinol-cytochrome c reductase iron-sulfur subunit PetA [K00411; EC 7.1.1.8]
- petA (RLO149_p830900): ubiquinol-cytochrome c reductase iron-sulfur subunit PetA [K00411; EC 7.1.1.8]
- petA2 (RLO149_c040430): ubiquinol-cytochrome c reductase iron-sulfur subunit PetA [K00411; EC 7.1.1.8]
- petB (RLO149_c040420): cytochrome b [K00412]
- petC (RLO149_c040410): cytochrome c1 [K00413]
- RLO149_c037710: cytochrome c2 [K08738]
- RLO149_p940840: cytochrome c-551 (precursor) [K08738]
- cycM (RLO149_c035200): cytochrome c-552 [K08738]
- soxE (RLO149_c031810): flavocytochrome c cytochrome subunit SoxE [K08738]
- RLO149_c031400: cytochrome c [K08738]
- RLO149_c001970: hypothetical protein [K08738]
- ccoN (RLO149_c035120): cytochrome c oxidase subunit 1 [K00404; EC 7.1.1.9]
- ccoO (RLO149_c035110): cytochrome c oxidase subunit 2 [K00405]
- ccoQ (RLO149_c035100): cytochrome c oxidase subunit 4 [K00407]
- ccoP (RLO149_c035090): cytochrome c oxidase subunit 3 [K00406]
- RLO149_c029780: outer membrane efflux protein [K12340]
- RLO149_p630610: hypothetical protein [K01991]
- RLO149_c006040: polysaccharide export-like protein [K01991]
- RLO149_c044240: putative polysialic acid biosynthesis protein P7 [K01791; EC 5.1.3.14]
- wecB (RLO149_c044390): UDP-N-acetylglucosamine 2-epimerase WecB [K01791; EC 5.1.3.14]
- RLO149_c044400: UDP-glucose/GDP-mannose dehydrogenase [K02472; EC 1.1.1.336]
- RLO149_c041860: hypothetical protein [K20976]

The pathway described above: Two-component system - Roseobacter litoralis
KEGG pathway rli02020
Class: Environmental Information Processing > Signal transduction

Two-component signal transduction systems enable bacteria to sense, respond, and adapt to changes in their environment or in their intracellular state. Each two-component system consists of a sensor protein-histidine kinase (HK) and a response regulator (RR). In the prototypical two-component pathway, the sensor HK phosphorylates its own conserved His residue in response to a signal(s) in the environment. Subsequently, the phosphoryl group of HK is transferred onto a specific Asp residue on the RR. The activated RR can then effect changes in cellular physiology, often by regulating gene expression. Two-component pathways thus often enable cells to sense and respond to stimuli by inducing changes in transcription.
